# Peroxisome - Pseudanabaena galeata
KEGG pathway pgx04146
Organism: Pseudanabaena galeata (Prokaryotes > Bacteria > Cyanobacteriota > Pseudanabaena)
Projected from a reference pathway through KEGG orthologs, so not all of it need apply to this organism.
Only part of this genome's gene assignments is listed here.
Class: Cellular Processes > Transport and catabolism

## Genes
OA858_07565: NADP-dependent isocitrate dehydrogenase [K00031; EC 1.1.1.42]
OA858_19730: superoxide dismutase family protein [K04565; EC 1.15.1.1]
